putrescine biosynthesis II

Organism: Zea mays B97
Source: MaizeGDB_E2P2_B97 E2P2 pathway table (computationally predicted pathway/genome database)

Steps:
1. L-arginine + H+ => agmatine + CO2 (EC 4.1.1.19; ARGDECARBOX-RXN; location: periplasm (sensu Gram-negative Bacteria), cytosol)
   enzyme: arginine decarboxylase, encoded by Zm00018ab066610, Zm00018ab107660, Zm00018ab192440, Zm00018ab375410, Zm00018ab396200
2. H2O + agmatine => ammonium + N-carbamoylputrescine (EC 3.5.3.12; AGMATINE-DEIMINASE-RXN)
   enzyme: agmatine deiminase, encoded by Zm00018ab445550
3. 2 H+ + N-carbamoylputrescine + H2O => putrescine + CO2 + ammonium (EC 3.5.1.53; N-CARBAMOYLPUTRESCINE-AMIDASE-RXN)
   enzyme: N-carbamoylputrescine amidase, encoded by Zm00018ab252730

Genes (7): Zm00018ab066610, Zm00018ab107660, Zm00018ab192440, Zm00018ab375410, Zm00018ab396200, Zm00018ab445550, Zm00018ab252730

Identifier: PWY-43
Pathway class: Putrescine Biosynthesis
Part of: superpathway of polyamine biosynthesis II
Linked pathways: putrescine -> spermidine biosynthesis I
Evidence in the reference record: computational

Summary (from the reference record of this pathway):
General Information: The polyamines (the most common of which are putrescine, spermidine and spermine) are a group of positively charged organic polycations that are involved in many biological processes, including binding to nucleic acids, stabilizing membranes, and stimulating several enzymes. In plants, polyamines have been involved in senescence and morphogenesis [PMID 11537482]. Their specific molecular functions in vivo are however not yet fully understood. putrescine and spermidine are found in all life forms, and spermine is found mostly in eukaryotes. putrescine is formed from L-arginine by arginine decarboxylase (ADC) (this pathway or, putatively, via putrescine biosynthesis I). [Note: putrescine can also be formed directly from L-ornithine by ornithine decarboxylase (ODC; EC 4.1.1.7). However, it has been shown in the literature that Arabidopsis thaliana most likely lacks enzymes catalyzing reaction EC 4.1.1.17 [PMID 11576438] (but is present in other plant species).] There are two flavors of the ADC pathway. In both cases L-arginine is first converted to agmatine by a biosynthetic arginine decarboxylase. However, in enterobacteria and mycobacteria agmatine is converted directly to putrescine by the enzyme agmatinase (this pathway), while in higher plants, Pseudomonas spp., Aeromonas spp., and lactic bacteria, agmatine is first hydrolyzed by agmatine deiminase into N-carbamoylputrescine and ammonia, and putrescine is formed by removal of the ureido group from N-carbamoylputrescine by the enzyme N-carbamoylputrescine amidohydrolase (this pathway).
